Phenylpropanoid biosynthesis in Actinidia chinensis var. chinensis

Class: Aromatic compound metabolism. Proteins placed by automatic annotation (unreviewed entries).

Member: caffeoyl-CoA O-methyltransferase (EC 2.1.1.104). Genes: CEY00_Acc07400 (A0A2R6RC55)
  (E)-caffeoyl-CoA + S-adenosyl-L-methionine = (E)-feruloyl-CoA + S-adenosyl-L-homocysteine + H(+) [RHEA:16925]
Other members. Genes: CEY00_Acc32747 (A0A2R6P3U5), CEY00_Acc23312 (A0A2R6Q527), CEY00_Acc11227 (A0A2R6R1T8), CEY00_Acc08320 (A0A2R6R7H1), CEY00_Acc06027 (A0A2R6RL47)
